XMP biosynthesis via de novo pathway in Miniimonas arenae

Class: Purine metabolism. Proteins placed by automatic annotation (unreviewed entries).

Sub-pathway: XMP from IMP
Step 1 of 1: IMP dehydrogenase (EC 1.1.1.205). Genes: guaB (FH969_06650, A0A5C5BD06)
  IMP + NAD(+) + H2O = XMP + NADH + H(+) [RHEA:11708]
